Organism: Tarenaya hassleriana
Source: PlantRegMap
Method: promoter motif matches that lie in conserved elements or pass the FunTFBS conservation filter

Targets with a functional binding site (FunTFBS) (1):
LOC104799673

Targets with a motif in a conserved element (19):
LOC104798340, LOC104799995, LOC104801982, LOC104808410, LOC104810469, LOC104810605, LOC104812072, LOC104813312, LOC104813395, LOC104813826, LOC104814137, LOC104818173, LOC104819376, LOC104819941, LOC104823122, LOC104824800, LOC104827411, TRNAN-GUU, TRNAT-CGU

Regulon: LOC104818638 targets
Product: trihelix transcription factor GTL2
